MapMan bin: Solute transport > carrier-mediated transport > CPA superfamily > CPA-2 family
Species: Ceratophyllum demersum
Database: MapMan bin assignment (PLAZA 5.0)
Identifier: 24.2.8.2
Parent bin: Solute transport > carrier-mediated transport > CPA superfamily
Child terms with annotated genes: Solute transport > carrier-mediated transport > CPA superfamily > CPA-2 family > proton:monovalent cation antiporter (CHX) (18); Solute transport > carrier-mediated transport > CPA superfamily > CPA-2 family > proton:potassium cation antiporter (KEA) (7)

Solute transport > carrier-mediated transport > CPA superfamily > CPA-2 family > proton:monovalent cation antiporter (CHX) (18):
- CDE01G0347
- CDE03G0416
- CDE04G0504
- CDE04G1612
- CDE04G2836
- CDE05G2254
- CDE05G2738
- CDE06G2518
- CDE07G0029
- CDE07G0111
- CDE07G0135
- CDE07G0156
- CDE07G0650
- CDE07G1904
- CDE08G1076
- CDE09G0497
- CDE12G0166
- CDE12G0666

Solute transport > carrier-mediated transport > CPA superfamily > CPA-2 family > proton:potassium cation antiporter (KEA) (7):
CDE02G4107, CDE02G4525, CDE04G1190, CDE04G2063, CDE04G3474, CDE06G1001, CDE09G0556
